Organism: Peribacillus loiseleuriae. Proteins placed by automatic annotation (unreviewed entries).

Sub-pathway: sirohydrochlorin from precorrin-2
Step 1 of 1: precorrin-2 dehydrogenase (EC 1.3.1.76). Genes: AC625_12440 (A0A0K9GVC4)
  precorrin-2 + NAD(+) = sirohydrochlorin + NADH + 2 H(+) [RHEA:15613]

Pathway: siroheme biosynthesis (porphyrin-containing compound metabolism) in Peribacillus loiseleuriae.
